Coenzyme metabolism > tetrahydrofolate metabolism > folyl-polyglutamate synthetase
Actinidia chinensis, MapMan bin assignment (PLAZA 5.0)

Identifier: 7.5.6
Parent bin: Coenzyme metabolism > tetrahydrofolate metabolism

Genes assigned to this bin (2):
- Actinidia38144
- Actinidia02911
